Organism: Chinchilla lanigera
Source: Rat Genome Database Pathway Ontology annotations
Evidence codes: ISO sequence orthology

Genes annotated directly: ISO from SMPDB (16):
Abcb1, Abcc1, Abcc2, Abcg2, Fah, Farsa, Farsb, Got1, Gstz1, Hgd, Hpd, Il4i1, Pah, Tat, Tubb1, Yars1

Pathway: tyrosinemia type III pathway
Type III tyrosinemia results from defects in the 4-hydroxyohenylpyruvate dioxygenase (HPD) enzyme that catalyzes the second step in the tyrosine degradation pathway.
Identifier: PW:0001610
Synonyms: tyrosinemia type III disease pathway
Parent terms: is a tyrosinemia pathway
